A KEGG organism pathway
Organism: Thermus aquaticus (Prokaryotes > Bacteria > Deinococcota > Thermus)
Derived from the reference map by orthology, which does not show that the pathway is active here.

## Genes
- TO73_0271: 16S ribosomal RNA [K01977]
- TO73_1981: 16S ribosomal RNA [K01977]
- TO73_0048: 23S ribosomal RNA [K01980]
- TO73_2009: 23S ribosomal RNA [K01980]
- TO73_0050: 5S ribosomal RNA [K01985]
- TO73_2011: 5S ribosomal RNA [K01985]
- TO73_2258: SSU ribosomal protein S1p [K02945]
- TO73_1680: SSU ribosomal protein S2p (SAe) [K02967]
- TO73_0382: SSU ribosomal protein S3p (S3e) [K02982]
- TO73_0403: SSU ribosomal protein S4p (S9e) [K02986]
- TO73_0393: SSU ribosomal protein S5p (S2e) [K02988]
- TO73_0126: SSU ribosomal protein S6p [K02990]
- TO73_0372: SSU ribosomal protein S7p (S5e) [K02992]
- TO73_0390: SSU ribosomal protein S8p (S15Ae) [K02994]
- TO73_0504: SSU ribosomal protein S9p (S16e) [K02996]
- TO73_0375: SSU ribosomal protein S10p (S20e) [K02946]
- TO73_0402: SSU ribosomal protein S11p (S14e) [K02948]
- TO73_0371: SSU ribosomal protein S12p (S23e) [K02950]
- TO73_0401: SSU ribosomal protein S13p (S18e) [K02952]
- TO73_0389: SSU ribosomal protein S14p (S29e, zinc-dependent) [K02954]
- TO73_0735: SSU ribosomal protein S15p (S13e) [K02956]
- TO73_1120: SSU ribosomal protein S16p [K02959]
- TO73_0385: SSU ribosomal protein S17p (S11e) [K02961]
- TO73_0128: SSU ribosomal protein S18p, zinc-independent [K02963]
- TO73_0380: SSU ribosomal protein S19p (S15e) [K02965]
- TO73_0536: SSU ribosomal protein S20p [K02968]
- TO73_0085: LSU ribosomal protein L1p (L10Ae) [K02863]
- TO73_0379: LSU ribosomal protein L2p (L8e) [K02886]
- TO73_0376: LSU ribosomal protein L3p (L3e) [K02906]
- TO73_0377: LSU ribosomal protein L4p (L1e) [K02926]
- TO73_0388: LSU ribosomal protein L5p (L11e) [K02931]
- TO73_0391: LSU ribosomal protein L6p (L9e) [K02933]
- TO73_0129: LSU ribosomal protein L9 [K02939]
- TO73_0086: LSU ribosomal protein L10p (P0) [K02864]
- TO73_0084: LSU ribosomal protein L11p (L12e) [K02867]
- TO73_0087: LSU ribosomal protein L7/L12 (P1/P2) [K02935]
- TO73_0505: LSU ribosomal protein L13p (L13Ae) [K02871]
- TO73_0386: LSU ribosomal protein L14p (L23e) [K02874]
- TO73_0395: LSU ribosomal protein L15p (L27Ae) [K02876]
- TO73_0383: LSU ribosomal protein L16p (L10e) [K02878]
- TO73_0405: LSU ribosomal protein L17p [K02879]
- TO73_0392: LSU ribosomal protein L18p (L5e) [K02881]
- TO73_1116: LSU ribosomal protein L19p [K02884]
- TO73_1351: LSU ribosomal protein L20p [K02887]
- TO73_0214: LSU ribosomal protein L21p [K02888]
- TO73_0381: LSU ribosomal protein L22p (L17e) [K02890]
- TO73_0378: LSU ribosomal protein L23p (L23Ae) [K02892]
- TO73_0387: LSU ribosomal protein L24p (L26e) [K02895]
- TO73_1803: LSU ribosomal protein L25p [K02897]
- TO73_0215: LSU ribosomal protein L27p [K02899]
- TO73_2336: LSU ribosomal protein L28p, zinc-independent [K02902]
- TO73_0384: LSU ribosomal protein L29p (L35e) [K02904]
- TO73_0394: LSU ribosomal protein L30p (L7e) [K02907]
- TO73_1164: LSU ribosomal protein L31p / LSU ribosomal protein L31p, zinc-dependent [K02909]
- TO73_0665: LSU ribosomal protein L32p, zinc-dependent [K02911]
- TO73_0081: LSU ribosomal protein L33p, zinc-dependent [K02913]
- TO73_0655: LSU ribosomal protein L34p [K02914]
- TO73_1352: LSU ribosomal protein L35p [K02916]
- TO73_0400: LSU ribosomal protein L36p [K02919]

The pathway described above: Ribosome - Thermus aquaticus
KEGG pathway taq03010
Class: Genetic Information Processing > Translation
